Organism: Erythrocercus mccallii. Proteins placed by automatic annotation (unreviewed entries).

Sub-pathway: AMP from adenosine
Step 1 of 1: adenosine kinase (EC 2.7.1.20). Genes: Adk (ERYMCC_R14244, A0A7K5PBY4)
  adenosine + ATP = AMP + ADP + H(+) [RHEA:20824]

Pathway: AMP biosynthesis via salvage pathway (purine metabolism) in Erythrocercus mccallii.
